Glycerolipid metabolism - Fusarium verticillioides
KEGG pathway fvr00561
Organism: Fusarium verticillioides (Eukaryotes > Fungi > Ascomycetes > Sordariomycetes)
Derived from the reference map by orthology, which does not show that the pathway is active here.
Class: Metabolism > Lipid metabolism

[Triacylglycerol biosynthesis (module M00089, complete in this genome)]
(1) sn-Glycerol 3-phosphate => 1-Acyl-sn-glycerol 3-phosphate. sn-Glycerol 3-phosphate + Acyl-CoA <=> 1-Acyl-sn-glycerol 3-phosphate + CoA (R00851, EC 2.3.1.15). Catalysed by glycerol-3-phosphate O-acyltransferase / dihydroxyacetone phosphate acyltransferase: FVEG_01881.
(2) 1-Acyl-sn-glycerol 3-phosphate => Phosphatidate. Phosphatidate + CoA <=> 1-Acyl-sn-glycerol 3-phosphate + Acyl-CoA (R02241, EC 2.3.1.51). Catalysed by lysophosphatidate acyltransferase: FVEG_05478; lysophospholipid acyltransferase: FVEG_09159; TAG lipase / steryl ester hydrolase / phospholipase A2 / LPA acyltransferase: FVEG_12734; 1-acylglycerol-3-phosphate O-acyltransferase: FVEG_07514.
(3) Phosphatidate => 1,2-Diacyl-sn-glycerol. Phosphatidate + H2O <=> 1,2-Diacyl-sn-glycerol + Orthophosphate (R02239, EC 3.1.3.4). Catalysed by phosphatidate phosphatase LPIN: FVEG_00623; diacylglycerol diphosphate phosphatase / phosphatidate phosphatase: FVEG_15439.
(4) 1,2-Diacyl-sn-glycerol => Triacylglycerol. Triacylglycerol + CoA <=> 1,2-Diacyl-sn-glycerol + Acyl-CoA (R02251, EC 2.3.1.20). Catalysed by diacylglycerol O-acyltransferase 1: FVEG_05426.

[Acylglycerol degradation (module M00098, complete in this genome)]
(1) Triacylglycerol => 1,2-Diacyl-sn-glycerol. Triacylglycerol + H2O <=> 1,2-Diacyl-sn-glycerol + Fatty acid (R02250, EC 3.1.1.3). Catalysed by triacylglycerol lipase: FVEG_02741; TAG lipase / steryl ester hydrolase / phospholipase A2 / LPA acyltransferase: FVEG_12734; TAG lipase / lysophosphatidylethanolamine acyltransferase: FVEG_00975; lipase ATG15: FVEG_09194.
(2) 1,2-Diacyl-sn-glycerol => 1-Acylglycerol. 1,2-Diacyl-sn-glycerol + H2O <=> 1-Acylglycerol + Fatty acid (R02687, EC 3.1.1.3). Catalysed by triacylglycerol lipase: FVEG_02741; TAG lipase / steryl ester hydrolase / phospholipase A2 / LPA acyltransferase: FVEG_12734; TAG lipase / lysophosphatidylethanolamine acyltransferase: FVEG_00975; lipase ATG15: FVEG_09194.
(3) 1-Acylglycerol => Glycerol. 1-Acylglycerol + H2O <=> Glycerol + Fatty acid (R01351, EC 3.1.1.23). Catalysed by acylglycerol lipase: FVEG_07369.

[Further reactions]
  sn-Glycerol 3-phosphate => Glycerol. sn-Glycerol 3-phosphate + H2O <=> Glycerol + Orthophosphate (R00841, EC 3.1.3.21). Catalysed by glycerol-1-phosphatase: FVEG_08076.
  Glycerol => sn-Glycerol 3-phosphate. ATP + Glycerol <=> ADP + sn-Glycerol 3-phosphate (R00847, EC 2.7.1.30). Catalysed by glycerol kinase: FVEG_02233, FVEG_08514.
  Digalactosyl-diacylglycerol => 1,2-Diacyl-3-beta-D-galactosyl-sn-glycerol. Digalactosyl-diacylglycerol + H2O <=> 1,2-Diacyl-3-beta-D-galactosyl-sn-glycerol + D-Galactose (R04470, EC 3.2.1.22). Catalysed by alpha-galactosidase: FVEG_00004, FVEG_07518, FVEG_07716, FVEG_09872, FVEG_12289, FVEG_13077.
  1,2-Diacyl-sn-glycerol => Triacylglycerol. Phospholipid + 1,2-Diacyl-sn-glycerol <=> Lysophospholipid + Triacylglycerol (R05333, EC 2.3.1.158). Catalysed by phospholipid:diacylglycerol acyltransferase: FVEG_05051.
  Glycerone => Glycerone phosphate. ATP + Glycerone <=> ADP + Glycerone phosphate (R01011, EC 2.7.1.29). Catalysed by triose/dihydroxyacetone kinase / FAD-AMP lyase (cyclizing): FVEG_08163, FVEG_10244.
  D-Glyceraldehyde <=> D-Glycerate. D-Glyceraldehyde + NAD+ + H2O <=> D-Glycerate + NADH + H+ (R01752, EC 1.2.1.3). Catalysed by aldehyde dehydrogenase (NAD+): FVEG_00151, FVEG_00585, FVEG_00853, FVEG_01702, FVEG_04346, FVEG_04396, FVEG_06508, FVEG_07427, FVEG_09411, FVEG_10377, FVEG_11973, FVEG_13243.
  D-Glycerate => 3-Phospho-D-glycerate. ATP + D-Glycerate <=> ADP + 3-Phospho-D-glycerate (R01514, EC 2.7.1.31). Catalysed by D-glycerate 3-kinase: FVEG_03753, FVEG_04198.
  D-Glycerate => 2-Phospho-D-glycerate. D-Glycerate + ATP <=> 2-Phospho-D-glycerate + ADP (R08572, EC 2.7.1.165). Catalysed by glycerate 2-kinase: FVEG_03437.
  Glycerol <=> D-Glyceraldehyde. Glycerol + NADP+ <=> D-Glyceraldehyde + NADPH + H+ (R01041, EC 1.1.1.2). Catalysed by alcohol dehydrogenase (NADP+): FVEG_03354, FVEG_05504, FVEG_06629, FVEG_09785.

[Modules complete in this genome]
  Acylglycerol degradation (M00098)
  Triacylglycerol biosynthesis (M00089)
